Glycerol degradation via glycerol kinase pathway in Micromonospora polyrhachis

Class: Polyol metabolism. Proteins placed by automatic annotation (unreviewed entries).

Sub-pathway: sn-glycerol 3-phosphate from glycerol
Step 1 of 1: glycerol kinase (EC 2.7.1.30). Genes: glpK (FHR38_005794, A0A7W7SW65)
  glycerol + ATP = sn-glycerol 3-phosphate + ADP + H(+) [RHEA:21644]
